L-proline degradation into L-glutamate in Seleniivibrio woodruffii

Class: Amino-acid degradation. Proteins placed by automatic annotation (unreviewed entries).

Sub-pathway: L-glutamate from L-proline
Step 1 of 2: proline dehydrogenase (EC 1.5.5.2). Genes: C8D98_1780 (A0A4V2PS11)
  L-proline + a quinone = (S)-1-pyrroline-5-carboxylate + a quinol + H(+) [RHEA:23784]
Step 2 of 2: L-glutamate gamma-semialdehyde dehydrogenase (EC 1.2.1.88). Genes: C8D98_1781 (A0A4R1K955)
  L-glutamate 5-semialdehyde + NAD(+) + H2O = L-glutamate + NADH + 2 H(+) [RHEA:30235]
